# mRNA surveillance pathway - Microcaldota archaeon
KEGG pathway marv03015
Organism: Microcaldota archaeon (Prokaryotes > Archaea > Microcaldota > unclassified Microcaldota)
Derived from the reference map by orthology, which does not show that the pathway is active here.
Only part of this genome's gene assignments is listed here.
Class: Genetic Information Processing > Translation

## Genes
  ARM1_0353: peptide chain release factor subunit 1 [K03265]
  ARM1_0100: protein pelota [K06965]
